Wnt signaling and pluripotency
Organism: Pan troglodytes. WikiPathways WP399.
This pathway was inferred from Homo sapiens pathway WP399.gpml (WP399_r137743) with a 97.0% conversion rate.
Classified as: Wnt signaling pathway; Wnt signaling, canonical pathway; pluripotent stem cell

This pathway was adapted from several resources and is designed to provide a theoretical framework to examine Wnt signaling and interacting components in the context of embryonic stem-cell pluripotency and self-renewal. 
A central organizing theme of this pathway is known drug targets that promote self-renewal or pluripotency (BIO and IQ-1) 
and implicated upstream regulators of the core pluripotency transcriptional components (e.g. Nanog).  It is unclear whether all the depicted components participate in this pathway in human embryonic stem cells. 
Interactions and object/gene groups for the pathway exist for the majority of components.

Proteins on this pathway have targeted assays available via the CPTAC Assay Portal.

How the pathway is wired:
- LRRK2 stimulates MAP2K4 (PMID 22539006)
- MAP2K4 stimulates (MAPK10, MAPK9)
- (MAPK10, MAPK9) stimulates [Apoptosis]
- (WNT3A, WNT10B, WNT2B, WNT16, WNT2, WNT9B, WNT5A, WNT1, WNT6, WNT11, WNT3, WNT7A, WNT4, WNT10A, WNT7B, WNT5B) leads to (FZD8, FZD10, FZD2, FZD4, FZD9, FZD6, FZD7, FZD3, FZD5, FZD1)
- (FZD8, FZD10, FZD2, FZD4, FZD9, FZD6, FZD7, FZD3, FZD5, FZD1) leads to PRKCI:PRKCA:PRKCQ:PRKCB:PRKD1:PRKCZ:PRKCG:PRKCE:PRKCH:PRKCD complex (dashed line)
- (FZD8, FZD10, FZD2, FZD4, FZD9, FZD6, FZD7, FZD3, FZD5, FZD1) leads to (DVL2, DVL1, DVL3) (dashed line)
- (DVL2, DVL1, DVL3) leads to Cytoskeleton (dashed line)
- (DVL2, DVL1, DVL3) stimulates RACGAP1:RHOA complex
- (DVL2, DVL1, DVL3) leads to (PPP2R5E, PPP2R5C) (dashed line)
- (DVL2, DVL1, DVL3) leads to FRAT1 (dashed line)
- (DVL2, DVL1, DVL3) inhibits (AXIN2, AXIN1)
- RACGAP1:RHOA complex stimulates (MAPK10, MAPK9)
- (PPP2R5E, PPP2R5C) inhibits (AXIN2, AXIN1)
- (AXIN2, AXIN1) <-> APC:GSK3B complex (inhibited by FRAT1)
- (LRP6, LDLR, LRP5) leads to (DVL2, DVL1, DVL3) (dashed line)
- BIO inhibits APC:GSK3B complex
- CSNK1E leads to (AXIN2, AXIN1) (dashed line)
- MAP3K7 leads to NLK {P}
- NLK {P} inhibits TCF7:TCF7L2:LEF1:TCF7L1 complex
- TCF7:TCF7L2:LEF1:TCF7L1 complex inhibits NANOG (this step inhibits ESRRB)
- FBXW2:PAFAH1B1 complex leads to CTNNB1 {P}
- CTNNB1 {P} leads to CTNNB1 {Ub}
- CTNNB1 {Ub} leads to [26S proteasome degradation]
- CTNNB1 leads to CTNNB1 {P} (with APC:GSK3B complex)
- CTNNB1 leads to TCF7:TCF7L2:LEF1:TCF7L1 complex
- (CTBP1, Groucho, CTBP2) inhibits TCF7:TCF7L2:LEF1:TCF7L1 complex
- TP53 inhibits NANOG
- FOXD3 leads to NANOG
- CTNND1 inhibits ZBTB33
- ZBTB33 inhibits MMP7:JUN:PLAU:PPARD:MYC:CCND1:FOSL1:CCND3:CD44:CCND2 complex
- ZBTB33 leads to WNT11
- MMP7:JUN:PLAU:PPARD:MYC:CCND1:FOSL1:CCND3:CD44:CCND2 complex leads to Differentiation
- ESRRB leads to POU5F1 (PMID 18957414)
- SOX2:POU5F1 complex -- NANOG
- SOX2:POU5F1 complex leads to NANOG
- SOX2:POU5F1 complex leads to Pluripotency
- CREBBP -- TCF7:TCF7L2:LEF1:TCF7L1 complex
- CREBBP leads to SOX2
- EP300 -- TCF7:TCF7L2:LEF1:TCF7L1 complex (also taking part, side not shown in the drawing: NFYA)
- EP300 leads to MMP7:JUN:PLAU:PPARD:MYC:CCND1:FOSL1:CCND3:CD44:CCND2 complex
- IQ-1 inhibits PPP2R3A
- beta-catenin; Tcf/Lef-1 (EP300) leads to Tcf/Lef-1; beta-catenin (CREBBP)
- Tcf/Lef-1; beta-catenin (CREBBP) leads to beta-catenin; Tcf/Lef-1 (EP300)

Also drawn, without a connecting line: (NKD1, NKD2)

Members (100): FZD8, APC, CTBP1, MMP7, DVL2, CTNNB1, WNT3A, JUN, FZD10, NFYA, PRKCI, ESRRB, WNT10B, PLAU, WNT2B, CREBBP, PPP2CA, PPP2CB, TCF7, TCF7L2, PRKCA, LEF1, SOX2, ZBTB33, RACGAP1, MAPK10, FZD2, WNT16, WNT2, WNT9B, WNT5A, PPP2R1A, TCF7L1, PPARD, EP300, PRKCQ, FBXW2, NLK, PPM1J, WNT1, PRKCB, PRKD1, FOXD3, MYC, WNT6, DVL1, PAFAH1B1, MAP2K4, WNT11, TP53, CCND1, WNT3, PPP2R2B, MAPK9, POU5F1, WNT7A, CTBP2, PPP2R1B, PPP2R5E, PRKCZ, LRP6, FZD4, DVL3, PRKCG, FOSL1, AXIN2, FZD9, RHOA, FZD6, NKD1, FZD7, NKD2, FRAT1, AXIN1, NANOG, PPP2R5C, GSK3B, WNT4, PPP2R2A, CSNK1E, PPP2R2C, FZD3, CTNND1, WNT10A, LDLR, MAP3K7, PRKCE, FZD5, CCND3, PPP2R3A, PRKCH, CD44, WNT7B, WNT5B, FZD1, PRKCD, PTPA, LRP5, CCND2, LRRK2

Compounds: IQ-1 (CAS 331001-62-8), BIO (PubChem-compound 5287844)

Linked pathways: 26S proteasome degradation; Apoptosis
Diagram labels: Protein kinase C; Wnt receptors; Frizzled ligands; Recruitment to unknown ubiquitin conjugating enzyme; Stabilized beta-catenin; Phosphorylated beta-catenin; Ubiquitin Tagged beta-catenin; Nucleus; PP2A
Notes on components:
- WNT11: Non-canonical Wnt signaling enhances differentiation of human circulating progenitor cells to cardiomyogenic cells. PMID: 15701629
Literature for components:
- IQ-1: PMID 17372190
- BIO: PMID 16881513
References:
- Sato N et al. (2006) Manipulation of self-renewal in human embryonic stem cells through a novel pharmacological GSK-3 inhibitor. Methods Mol Biol. PMID 16881513
- Chen CY et al. (2012) (G2019S) LRRK2 activates MKK4-JNK pathway and causes degeneration of SN dopaminergic neurons in a transgenic mouse model of PD. Cell Death Differ. PMID 22539006
- Zhang X et al. . PMID 18957414
- Yi F et al. (2008) Tcf3 functions as a steady-state limiter of transcriptional programs of mouse embryonic stem cell self-renewal. Stem Cells. PMID 18483421
- Miyabayashi T et al. (2007) Wnt/beta-catenin/CBP signaling maintains long-term murine embryonic stem cell pluripotency. Proc Natl Acad Sci U S A. PMID 17372190
- Kegg version of this pathway http://www.genome.jp/kegg/pathway/hsa/hsa04310.html. KEGG Pathway hsa04310